679663.3 (emmamglass/ProbioticsAndWomensHealth): Drug metabolism - other enzymes
Organism: Corynebacterium canis
8 reactions and 10 genes.
The model file names no subsystems; reactions are grouped by the subsystem or pathway that their identifiers have in BiGG, VMH, KEGG or MetaCyc, so a group may be only a fragment of its pathway.
Identifiers like cvt:B843_09685 are KEGG genes, often of other species, which seem to stand in for this genome's matching genes.

- 5'-Deoxy-5-fluorocytidine + H2O + H+ ⇌ Doxifluridine + NH3 in the cytosol. 5'-deoxy-5-fluorocytidine aminohydrolase (EC 3.5.4.5), encoded by cvt:B843_09685 or dau:Daud_2046.
- 6-Methylmercaptopurine + PRPP ⇌ 6-Methylthioinosine-5'-monophosphate + PPi + H+ in the cytosol. 6-Methylthiopurine 5'-Monophosphate Ribonucleotide:Diphosphate Phospho-D-Ribosyltransferase (EC 2.4.2.8), encoded by cei:CEPID_10815.
- Mercaptopurine + PRPP ⇌ 6-Thioinosine 5'-monophosphate + PPi + H+ in the cytosol. 6-Thioinosine 5'-Monophosphate:Diphosphate Phospho-D-Ribosyltransferase (EC 2.4.2.8), encoded by cei:CEPID_10815.
- 6-Thioinosine 5'-monophosphate + H2O + NAD ⇌ 6-Thioxanthine 5'-monophosphate + NADH + H+ in the cytosol. 6-thioinosine 5'-monophosphate:NAD+ oxidoreductase (EC 1.1.1.205), encoded by caqu:CAQU_02300 or cau:Caur_0616 or cted:CTEST_02480.
- H2O + ATP + L-Glutamine + 6-Thioxanthine 5'-monophosphate ⇌ 6-Thioguanosine monophosphate + PPi + AMP + L-Glutamate + 3 H+ in the cytosol. 6-Thioxanthine 5'-Monophosphate:L-Glutamine Amido-Ligase (Amp-Forming) (EC 6.3.5.2), encoded by cdi:DIP0595 or cdo:CDOO_07505 or caz:CARG_04980.
- Thioguanine + PRPP ⇌ 6-Thioguanosine monophosphate + PPi + H+ in the cytosol. 6-Thioguanosine Monophosphate:Diphosphate Phospho-D-Ribosyltransferase (EC 2.4.2.8), encoded by cei:CEPID_10815.
- 5-FU + 5-Deoxyribose-1-phosphate → Phosphate + Doxifluridine in the cytosol. 5'-deoxy-5-fluorouridine:phosphate deoxy-alpha-D-ribosyltransferase (EC 2.4.2.4), encoded by cvt:B843_09690.
- deoxyribose-1-phosphate + 5-FU → Floxuridine + Phosphate in the cytosol. 5-fluorodeoxyuridine:phosphate deoxy-alpha-D-ribosyltransferase (EC 2.4.2.4), encoded by cvt:B843_09690.